Pyridoxal 5'-phosphate biosynthesis in Haloarcula japonica DSM 6131

Class: Cofactor biosynthesis. Proteins placed by automatic annotation (unreviewed entries).

Member: pyridoxal 5'-phosphate synthase (glutamine hydrolyzing) (EC 4.3.3.6). Genes: pdxS (C444_05316, M0LL71)
  aldehydo-D-ribose 5-phosphate + D-glyceraldehyde 3-phosphate + L-glutamine = pyridoxal 5'-phosphate + L-glutamate + phosphate + 3 H2O + H(+) [RHEA:31507]
Member: pyridoxal 5'-phosphate synthase (glutamine hydrolyzing) (EC 4.3.3.6); glutaminase (EC 3.5.1.2). Genes: pdxT (C444_03377, M0LIK3)
  aldehydo-D-ribose 5-phosphate + D-glyceraldehyde 3-phosphate + L-glutamine = pyridoxal 5'-phosphate + L-glutamate + phosphate + 3 H2O + H(+) [RHEA:31507]
  L-glutamine + H2O = L-glutamate + NH4(+) [RHEA:15889]
